# Multiple System Atrophy (MSA) with Orthostatic Hypotension

Organism: Mus musculus
Source: Rat Genome Database disease ontology annotations
Evidence codes: ISO sequence orthology

Genes annotated directly (1):
- Coq2 (coenzyme Q2 4-hydroxybenzoate polyprenyltransferase): ISO from OMIM; ISO from ClinVar PMID:17576681

Identifier: DOID:9007501
Parent terms: is a multiple system atrophy
